Thiamine biosynthesis in Halomonas elongata DSM 2581

Genome GCF_000196875.2 (Gammaproteobacteria); 8 of 11 orthologous groups present.

- ThiC, 4-amino-2-methyl-5-hydroxymethylpyrimidine (HMP) synthase ThiC (COG0422; EC 4.1.99.17): HELO_RS11835 (WP_013332904.1, 629 aa)
  5-amino-1-(5-phospho-beta-D-ribosyl)imidazole + S-adenosyl-L-methionine = 4-amino-2-methyl-5-(phosphooxymethyl)pyrimidine + CO + 5'-deoxyadenosine + formate + L-methionine + 3 H(+)
- ThiD, Hydroxymethylpyrimidine/phosphomethylpyrimidine kinase (COG0351; EC 2.7.1.49;EC 2.7.4.7): HELO_RS17985 (WP_013334023.1, 276 aa), HELO_RS19015 (WP_013334217.1, 272 aa)
  4-amino-5-hydroxymethyl-2-methylpyrimidine + ATP = 4-amino-2-methyl-5-(phosphooxymethyl)pyrimidine + ADP + H(+); 4-amino-2-methyl-5-(phosphooxymethyl)pyrimidine + ATP = 4-amino-2-methyl-5-(diphosphooxymethyl)pyrimidine + ADP
- ThiS, Sulfur carrier protein ThiS (COG2104): HELO_RS05805 (WP_013331828.1, 2134 aa), HELO_RS18070 (WP_013334039.1, 66 aa)
- ThiE, Thiamine monophosphate synthase (COG0352; EC 2.5.1.3): HELO_RS05250 (WP_174208839.1, 318 aa), HELO_RS18175 (WP_013334057.1, 209 aa)
  (1) 2-[(2R,5Z)-2-carboxy-4-methylthiazol-5(2H)-ylidene]ethyl phosphate + 4-amino-2-methyl-5-(diphosphooxymethyl)pyrimidine + 2 H(+) = thiamine phosphate + CO2 + diphosphate. (2) 2-(2-carboxy-4-methylthiazol-5-yl)ethyl phosphate + 4-amino-2-methyl-5-(diphosphooxymethyl)pyrimidine + 2 H(+) = thiamine phosphate + CO2 + diphosphate. (3) 4-methyl-5-(2-phosphooxyethyl)-thiazole + 4-amino-2-methyl-5-(diphosphooxymethyl)pyrimidine + H(+) = thiamine phosphate + diphosphate
- ThiI, Adenylyl- and sulfurtransferase ThiI (COG0301; EC 2.8.1.4): HELO_RS09520 (WP_013332483.1, 492 aa)
  [ThiI sulfur-carrier protein]-S-sulfanyl-L-cysteine + a uridine in tRNA + 2 reduced [2Fe-2S]-[ferredoxin] + ATP + H(+) = [ThiI sulfur-carrier protein]-L-cysteine + a 4-thiouridine in tRNA + 2 oxidized [2Fe-2S]-[ferredoxin] + AMP + diphosphate
- ThiG, Thiazole synthase ThiGH, ThiG subunit (COG2022; EC 2.8.1.10): HELO_RS18065 (WP_013334038.1, 265 aa)
  [ThiS sulfur-carrier protein]-C-terminal-Gly-aminoethanethioate + 2-iminoacetate + 1-deoxy-D-xylulose 5-phosphate = [ThiS sulfur-carrier protein]-C-terminal Gly-Gly + 2-[(2R,5Z)-2-carboxy-4-methylthiazol-5(2H)-ylidene]ethyl phosphate + 2 H2O + H(+)
- ThiL, Thiamine monophosphate kinase (COG0611; EC 2.7.4.16): HELO_RS14220 (WP_013333343.1, 316 aa)
  thiamine phosphate + ATP = thiamine diphosphate + ADP
- ThiM, Hydroxyethylthiazole kinase (COG2145; EC 2.7.1.50): HELO_RS18170 (WP_013334056.1, 268 aa)
  5-(2-hydroxyethyl)-4-methylthiazole + ATP = 4-methyl-5-(2-phosphooxyethyl)-thiazole + ADP + H(+)
Not found in this genome: ThiH (COG1060), ThiN (COG1564), ThiR (COG1992)
